A KEGG organism pathway
Organism: Candidatus Pantoea soli (Prokaryotes > Bacteria > Enterobacteria > Pantoea)
Genes are placed on KEGG's reference pathway by orthology. The organism may not use every step.

Reactions:
- L-Glutamate => L-Glutamyl 5-phosphate. ATP + L-Glutamate <=> ADP + L-Glutamyl 5-phosphate (R00239, EC 2.7.2.11). Catalysed by glutamate 5-kinase: D8B20_04025.
- L-Glutamyl 5-phosphate => L-Glutamate 5-semialdehyde. L-Glutamate 5-semialdehyde + Orthophosphate + NADP+ <=> L-Glutamyl 5-phosphate + NADPH + H+ (R03313, EC 1.2.1.41). Catalysed by glutamate-5-semialdehyde dehydrogenase: proA (D8B20_04030).

The pathway described above: Carbapenem biosynthesis - Candidatus Pantoea soli
KEGG pathway pdis00332
Class: Metabolism > Biosynthesis of other secondary metabolites

Carbapenems are broad-spectrum beta-lactam antibiotics, which are often considered as the antibiotics of last resort. A naturally occurring carbapenem, thienamycin, was first discovered in Streptomyces cattleya. This diagram shows how a simple carbapenem, carbapenem-3-carboxylate, is synthesized from malonyl-CoA and pyrroline-5-carboxylate. For structurally complex carbapenems, such as thienamycin, olivanic acid, epi-thienamycin and carbapenems of the OA-6129 group, uncertainty remains about the mechanism and timing for the inversion of the C-5 carbapenam bridgehead, the desaturation of the C-2/C-3 bond and the attachment of the C-2 and C-6 side chains.
